Organism: Devosia enhydra. Proteins placed by automatic annotation (unreviewed entries).

Member: glucose-1-phosphate adenylyltransferase (EC 2.7.7.27). Genes: glgC (SAMN02983003_1398, A0A1K2HVV8)
  alpha-D-glucose 1-phosphate + ATP + H(+) = ADP-alpha-D-glucose + diphosphate [RHEA:12120]
Member: starch synthase (EC 2.4.1.21). Genes: glgA (SAMN02983003_1397, A0A1K2HVX9)
  [(1->4)-alpha-D-glucosyl](n) + ADP-alpha-D-glucose = [(1->4)-alpha-D-glucosyl](n+1) + ADP + H(+) [RHEA:18189]
Other members. Genes: glgB (SAMN02983003_1399, A0A1K2HWH3)

Pathway: glycogen biosynthesis (glycan biosynthesis) in Devosia enhydra.
